One subsystem of AGORA2 Enterococcus faecalis KB1, a genome-scale metabolic model of Enterococcus faecalis KB1, version 2.01: 8 reactions and 8 genes.

1. acyl-carrier protein synthase, EC 2.7.8.7
   apoprotein + CoA -> acyl carrier protein + H+ + adenosine 3,5-bismonophosphate(4-)  (cytosol)
   Genes: Enterococcus_faecalis_KB1__.RAST.CDS.1260

2. 2 dehydropantoate 2 reductase, EC 1.1.1.169
   2-Dehydropantoate + H+ + NADPH <-> NADP+ + (R)-Pantoate  (cytosol)
   Genes: Enterococcus_faecalis_KB1__.RAST.CDS.2043 or Enterococcus_faecalis_KB1__.RAST.CDS.2522

3. Pantothenate Kinase, EC 2.7.1.33
   ATP + (R)-Pantothenate -> D-4-Phosphopantothenate + ADP + H+  (cytosol)
   Genes: Enterococcus_faecalis_KB1__.RAST.CDS.607

4. Phosphopantothenate-Cysteine Ligase, EC 6.3.2.-, 6.3.2.5
   D-4-Phosphopantothenate + ATP + L-cysteine -> N-((R)-4-Phosphopantothenoyl)-L-cysteine + AMP + H+ + Diphosphate  (cytosol)
   Genes: Enterococcus_faecalis_KB1__.RAST.CDS.2681

5. Phosphopantothenoylcysteine Decarboxylase, EC 4.1.1.36
   N-((R)-4-Phosphopantothenoyl)-L-cysteine + H+ -> CO2 + Pantetheine 4-phosphate  (cytosol)
   Genes: Enterococcus_faecalis_KB1__.RAST.CDS.2680 and Enterococcus_faecalis_KB1__.RAST.CDS.2681

6. Phosphopantetheine Adenylyltransferase (Ec 2.7.7.3)
   ATP + H+ + Pantetheine 4-phosphate -> Dephospho-CoA + Diphosphate  (cytosol)
   Genes: Enterococcus_faecalis_KB1__.RAST.CDS.2528

7. Dephospho Coenzyme A Kinase, EC 2.7.1.24
   ATP + Dephospho-CoA -> ADP + CoA + H+  (cytosol)
   Genes: Enterococcus_faecalis_KB1__.RAST.CDS.1290

8. (R)-4-Phosphopantothenate:L-Cysteine Ligase Ec:6.3.2.5
   D-4-Phosphopantothenate + CTP + L-cysteine -> N-((R)-4-Phosphopantothenoyl)-L-cysteine + CMP + H+ + Diphosphate  (cytosol)
   Genes: Enterococcus_faecalis_KB1__.RAST.CDS.2681

Genes: Enterococcus_faecalis_KB1__.RAST.CDS.1260, Enterococcus_faecalis_KB1__.RAST.CDS.1290, Enterococcus_faecalis_KB1__.RAST.CDS.2043, Enterococcus_faecalis_KB1__.RAST.CDS.2522, Enterococcus_faecalis_KB1__.RAST.CDS.607, Enterococcus_faecalis_KB1__.RAST.CDS.2680, Enterococcus_faecalis_KB1__.RAST.CDS.2681, Enterococcus_faecalis_KB1__.RAST.CDS.2528

Subsystem: CoA synthesis